MapMan bin: RNA biosynthesis > RNA polymerase II-dependent transcription > transcription co-activation > MEDIATOR complex > tail module > component MED3/MED27
Species: Brachypodium distachyon
Database: MapMan bin assignment (PLAZA 5.0)
Identifier: 15.3.4.4.3.2
Parent bin: RNA biosynthesis > RNA polymerase II-dependent transcription > transcription co-activation > MEDIATOR complex > tail module

Genes assigned to this bin (1):
- LOC100846695 (mediator of RNA polymerase II transcription subunit 27)
